Pathway: Valine, leucine and isoleucine degradation - Bacteroides eggerthii
KEGG pathway beg00280
Organism: Bacteroides eggerthii (Prokaryotes > Bacteria > Bacteroidota > Bacteroides)
Derived from the reference map by orthology, which does not show that the pathway is active here.
Class: Metabolism > Amino acid metabolism

## Propanoyl-CoA metabolism, propanoyl-CoA => succinyl-CoA (module M00741, partly present)
1) Propanoyl-CoA => (S)-Methylmalonyl-CoA. Reaction R01859. No gene is listed for this step.
2) (S)-Methylmalonyl-CoA <=> (R)-Methylmalonyl-CoA. (R)-Methylmalonyl-CoA <=> (S)-Methylmalonyl-CoA (R02765, EC 5.1.99.1). Catalysed by methylmalonyl-CoA/ethylmalonyl-CoA epimerase: epi (INE88_03145).
3) (R)-Methylmalonyl-CoA <=> Succinyl-CoA (R00833, EC 5.4.99.2). Catalysed by methylmalonyl-CoA mutase: mutB (INE88_01074), INE88_01075.

## Further reactions
- L-Leucine <=> 4-Methyl-2-oxopentanoate. L-Leucine + 2-Oxoglutarate <=> 4-Methyl-2-oxopentanoate + L-Glutamate (R01090, EC 2.6.1.42). Catalysed by branched-chain amino acid aminotransferase: ilvE (INE88_01254).
- 4-Methyl-2-oxopentanoate + Thiamin diphosphate => 3-Methyl-1-hydroxybutyl-ThPP. 4-Methyl-2-oxopentanoate + Thiamin diphosphate <=> 3-Methyl-1-hydroxybutyl-ThPP + CO2 (R07601, EC 1.2.4.4). Catalysed by 2-oxoisovalerate dehydrogenase E1 component: INE88_02208.
- 3-Methyl-1-hydroxybutyl-ThPP + Enzyme N6-(lipoyl)lysine <=> [Dihydrolipoyllysine-residue (2-methylpropanoyl)transferase] S-(3-methylbutanoyl)dihydrolipoyllysine + Thiamin diphosphate (R07602, EC 1.2.4.4). Catalysed by 2-oxoisovalerate dehydrogenase E1 component: INE88_02208.
- Enzyme N6-(dihydrolipoyl)lysine => Enzyme N6-(lipoyl)lysine. Enzyme N6-(dihydrolipoyl)lysine + NAD+ <=> Enzyme N6-(lipoyl)lysine + NADH + H+ (R07618, EC 1.8.1.4). Catalysed by dihydrolipoyl dehydrogenase: pdhD (INE88_01777), lpd (INE88_02205).
- 3-Methyl-2-oxobutanoic acid + Thiamin diphosphate => 2-Methyl-1-hydroxypropyl-ThPP. 3-Methyl-2-oxobutanoic acid + Thiamin diphosphate <=> 2-Methyl-1-hydroxypropyl-ThPP + CO2 (R07599, EC 1.2.4.4). Catalysed by 2-oxoisovalerate dehydrogenase E1 component: INE88_02208.
- 2-Methyl-1-hydroxypropyl-ThPP + Enzyme N6-(lipoyl)lysine <=> [Dihydrolipoyllysine-residue (2-methylpropanoyl)transferase] S-(2-methylpropanoyl)dihydrolipoyllysine + Thiamin diphosphate (R07600, EC 1.2.4.4). Catalysed by 2-oxoisovalerate dehydrogenase E1 component: INE88_02208.
- (S)-3-Methyl-2-oxopentanoic acid + Thiamin diphosphate => 2-Methyl-1-hydroxybutyl-ThPP. (S)-3-Methyl-2-oxopentanoic acid + Thiamin diphosphate <=> 2-Methyl-1-hydroxybutyl-ThPP + CO2 (R07603, EC 1.2.4.4). Catalysed by 2-oxoisovalerate dehydrogenase E1 component: INE88_02208.
- Enzyme N6-(lipoyl)lysine + 2-Methyl-1-hydroxybutyl-ThPP => [Dihydrolipoyllysine-residue (2-methylpropanoyl)transferase] S-(2-methylbutanoyl)dihydrolipoyllysine + Thiamin diphosphate. 2-Methyl-1-hydroxybutyl-ThPP + Enzyme N6-(lipoyl)lysine <=> [Dihydrolipoyllysine-residue (2-methylpropanoyl)transferase] S-(2-methylbutanoyl)dihydrolipoyllysine + Thiamin diphosphate (R07604, EC 1.2.4.4). Catalysed by 2-oxoisovalerate dehydrogenase E1 component: INE88_02208.
- L-Valine <=> 3-Methyl-2-oxobutanoic acid. L-Valine + 2-Oxoglutarate <=> 3-Methyl-2-oxobutanoic acid + L-Glutamate (R01214, EC 2.6.1.42). Catalysed by branched-chain amino acid aminotransferase: ilvE.
- L-Isoleucine <=> (S)-3-Methyl-2-oxopentanoic acid. L-Isoleucine + 2-Oxoglutarate <=> (S)-3-Methyl-2-oxopentanoic acid + L-Glutamate (R02199, EC 2.6.1.42). Catalysed by branched-chain amino acid aminotransferase: ilvE.
